# Sphingolipid metabolism - Clostridium thermosuccinogenes
KEGG pathway cthd00600
Organism: Clostridium thermosuccinogenes (Prokaryotes > Bacteria > Clostridia > Clostridium)
Genes are placed on KEGG's reference pathway by orthology. The organism may not use every step.
Class: Metabolism > Lipid metabolism

[Reactions]
Digalactosylceramide => Galactosylceramide. Digalactosylceramide + H2O <=> Galactosylceramide + D-Galactose (R04019, EC 3.2.1.22). Catalysed by alpha-galactosidase: CDO33_10445, CDO33_10450; alpha-galactosidase: CDO33_05125, CDO33_20275.
Glucosylceramide => N-Acylsphingosine. Glucosylceramide + H2O <=> D-Glucose + N-Acylsphingosine (R01498, EC 3.2.1.45). Catalysed by glucosylceramidase: CDO33_14440.
Lactosylceramide => Glucosylceramide. Lactosylceramide + H2O <=> Glucosylceramide + D-Galactose (R03355, EC 3.2.1.23). Catalysed by beta-galactosidase: CDO33_20350, CDO33_06420.
Gangliotriaosylceramide-II3 sulfate => Lactosylceramide sulfate. Gangliotriaosylceramide-II3 sulfate + H2O <=> Lactosylceramide sulfate + N-Acetyl-D-galactosamine (R12963, EC 3.2.1.52). Catalysed by hexosaminidase: CDO33_06175.
GM4 => Galactosylceramide. Galactosylceramide + N-Acetylneuraminate <=> GM4 + H2O (R04018, EC 3.2.1.18). Catalysed by sialidase-1: CDO33_07960.
Globoside => alpha-D-Galactosyl-(1->4)-beta-D-galactosyl-(1->4)-beta-D-glucosyl-(1<->1)-ceramide. alpha-D-Galactosyl-(1->4)-beta-D-galactosyl-(1->4)-beta-D-glucosyl-(1<->1)-ceramide + N-Acetyl-D-galactosamine <=> Globoside + H2O (R04184, EC 3.2.1.52). Catalysed by hexosaminidase: CDO33_06175.
alpha-D-Galactosyl-(1->4)-beta-D-galactosyl-(1->4)-beta-D-glucosyl-(1<->1)-ceramide => Lactosylceramide. alpha-D-Galactosyl-(1->4)-beta-D-galactosyl-(1->4)-beta-D-glucosyl-(1<->1)-ceramide + H2O <=> D-Galactose + Lactosylceramide (R03618, EC 3.2.1.22). Catalysed by alpha-galactosidase: CDO33_10445, CDO33_10450; alpha-galactosidase: CDO33_05125, CDO33_20275.
N-Acetyl-D-galactosaminyl-(N-acetylneuraminyl)-D-galactosyl-D-glucosylceramide => GM3. N-Acetyl-D-galactosaminyl-(N-acetylneuraminyl)-D-galactosyl-D-glucosylceramide + H2O <=> GM3 + N-Acetyl-D-galactosamine (R04586, EC 3.2.1.52). Catalysed by hexosaminidase: CDO33_06175.
GM3 => Lactosylceramide. Lactosylceramide + N-Acetylneuraminate <=> GM3 + H2O (R03491, EC 3.2.1.18). Catalysed by sialidase-1: CDO33_07960.
GA2 => Lactosylceramide. GA2 + H2O <=> Lactosylceramide + N-Acetyl-D-galactosamine (R03492, EC 3.2.1.52). Catalysed by hexosaminidase: CDO33_06175.
D-Glucosylsphingosine => Sphingosine. D-Glucosylsphingosine + H2O <=> D-Glucose + Sphingosine (R13178, EC 3.2.1.45). Catalysed by glucosylceramidase: CDO33_14440.
